A KEGG organism pathway
Organism: Battus philenor (pipe-vine swallowtail) (Eukaryotes > Animals > Insects > Lepidoptera)
Projected from a reference pathway through KEGG orthologs, so not all of it need apply to this organism.

Interactions and regulation (reference wiring, genes placed by orthology):
  Key: -> activation, -| inhibition, => induced expression, =| repressed expression, --- binding, -+- dissociation, ..> indirect effect, -/- lost interaction, ... state change.
  aos -| Egfr
  Egfr -> drk
  Sos --- drk
  Ras85D --- drk
  Ras85D -> raf
  raf phosphorylates Dsor1
  Dsor1 phosphorylates rl
  rl phosphorylates pnt
  rl -| aop
  pnt -| 137933588 [BR-C]

Genes:
  Egfr (137933821): (RefSeq) epidermal growth factor receptor isoform X1 [K04361; EC 2.7.10.1]
  drk (137932481): (RefSeq) growth factor receptor-bound protein 2 [K04364]
  Sos (137922735): (RefSeq) protein son of sevenless [K03099]
  Ras85D (137923152): (RefSeq) ras-like protein 1 [K07827]
  raf (137929393): (RefSeq) raf homolog serine/threonine-protein kinase Raf isoform X1 [K04365; EC 2.7.11.1]
  Dsor1 (137923167): (RefSeq) dual specificity mitogen-activated protein kinase kinase dSOR1 [K04368; EC 2.7.12.2]
  rl (137930656): (RefSeq) mitogen-activated protein kinase 1 [K04371; EC 2.7.11.24]
  aop (137928736): (RefSeq) ets DNA-binding protein pokkuri [K03211]
  pnt (137919862): (RefSeq) protein C-ets-1 isoform X1 [K02678]
  137933588: broad-complex core protein-like [K02174]
  aos (137923188): (RefSeq) protein giant-lens [K02104]
  N (137929594): (RefSeq) neurogenic locus Notch protein isoform X1 [K02599]
  _Bre3 (137928808): (RefSeq) beta-1,4-mannosyltransferase egh [K02359; EC 2.4.1.-]
  Bm_Bre5 (137932379): beta-1,3-galactosyltransferase brn-like [K02175; EC 2.4.1.62, 2.4.1.-]
  orb (137927153): (RefSeq) cytoplasmic polyadenylation element-binding protein [K02602]
  orb2 (137927302): (RefSeq) cytoplasmic polyadenylation element-binding protein 2 [K02602]
  AGO3 (137918900): (RefSeq) piwi-like protein Ago3 [K02156]
  aub (137933047): piwi-like protein Siwi [K02156]
  sqd (137926156): (RefSeq) RNA-binding protein squid isoform X1 [K03102]
  137932634: CUGBP Elav-like family member 1 [K02177]
  capu (137932739): uncharacterized protein isoform X1 [K02184]
  spir (137922488): (RefSeq) protein spire isoform X1 [K02098]

Name of this pathway: Dorso-ventral axis formation - Battus philenor (pipe-vine swallowtail)
KEGG pathway bphi04320
Class: Organismal Systems > Development and regeneration
